Organism: Natronobacterium lacisalsi AJ5. Proteins placed by automatic annotation (unreviewed entries).

Sub-pathway: L-valine from pyruvate
Step 1 of 4: acetolactate synthase (EC 2.2.1.6). Genes: C445_17489 (M0L9L6)
  2 pyruvate + H(+) = (2S)-2-acetolactate + CO2 [RHEA:25249]
Step 2 of 4: ketol-acid reductoisomerase (NADP(+)) (EC 1.1.1.86); ketol-acid reductoisomerase [NAD(P)(+)] (EC 1.1.1.383); ketol-acid reductoisomerase (NAD(+)) (EC 1.1.1.382). Genes: ilvC (C445_17479, M0L6D4)
  (2R)-2,3-dihydroxy-3-methylbutanoate + NADP(+) = (2S)-2-acetolactate + NADPH + H(+) [RHEA:22068]
  (2R,3R)-2,3-dihydroxy-3-methylpentanoate + NADP(+) = (S)-2-ethyl-2-hydroxy-3-oxobutanoate + NADPH + H(+) [RHEA:13493]
  (2R)-2,3-dihydroxy-3-methylbutanoate + NAD(+) = (2S)-2-acetolactate + NADH + H(+) [RHEA:30627]
Step 3 of 4: dihydroxy-acid dehydratase (EC 4.2.1.9). Genes: ilvD (C445_10072, M0LJ42)
  (2R)-2,3-dihydroxy-3-methylbutanoate = 3-methyl-2-oxobutanoate + H2O [RHEA:24809]
  (2R,3R)-2,3-dihydroxy-3-methylpentanoate = (S)-3-methyl-2-oxopentanoate + H2O [RHEA:27694]
Step 4 of 4: branched-chain-amino-acid transaminase (EC 2.6.1.42). Genes: ilvE (C445_17756, M0L7R4)
  L-leucine + 2-oxoglutarate = 4-methyl-2-oxopentanoate + L-glutamate [RHEA:18321]
  L-valine + 2-oxoglutarate = 3-methyl-2-oxobutanoate + L-glutamate [RHEA:24813]
  L-isoleucine + 2-oxoglutarate = (S)-3-methyl-2-oxopentanoate + L-glutamate [RHEA:24801]

Not placed at a step:
Other members. Genes: C445_17484 (M0L7U2)

Pathway: L-valine biosynthesis (amino-acid biosynthesis) in Natronobacterium lacisalsi AJ5.
